Organism: Prasinoderma coloniale
Source: MapMan bin assignment (PLAZA 5.0)

Flavodiiron protein heterodimer (2):
PRCOL_00000800, PRCOL_00000801

MapMan bin: Photosynthesis > photophosphorylation > pseudo-cyclic electron flow
Identifier: 1.1.7
Parent bin: Photosynthesis > photophosphorylation
Child terms with annotated genes: Photosynthesis > photophosphorylation > pseudo-cyclic electron flow > flavodiiron protein heterodimer (2)
